Reactions with no subsystem in Leminorella richardii
Subsystem of 158841.3 (emmamglass/ProbioticsAndWomensHealth), a genome-scale metabolic model of Leminorella richardii. It holds 107 reactions and 167 genes.
Identifiers like lri:NCTC12151_02745 are KEGG genes, often of other species, which seem to stand in for this genome's matching genes.

1. Aconitate Hydratase, Glyoxysome, EC 4.2.1.3
   Citrate ⇌ Isocitrate  (cytosol)
   Genes: lri:NCTC12151_02745 or lri:NCTC12151_02584 or hyf:DTO96_101282 or lpv:HYN51_06695

2. N-Acetylmuramoyl-Ala amidohydrolase, EC 3.5.1.28
   N-Acetylmuramoyl-Ala + H2O ⇌ N-Acetyl-D-muramoate + L-Alanine  (cytosol)
   Genes: prag:EKN56_01615 or cth:Cthe_0605 or vas:GT360_13010 or kur:ASO14_903 or tmo:TMO_c0251 or lri:NCTC12151_03121 or lri:NCTC12151_00681 or jeh:EJN90_06415 or roc:HF520_02550 or cvc:BKX93_19480

3. Protein biosynthesis
   0.5 L-Alanine + 0.25 L-Arginine + 0.5 L-Asparagine + 0.5 L-Aspartate + 0.05 L-Cysteine + 0.25 L-Glutamine + 0.5 L-Glutamate + 0.5 Glycine + 0.05 L-Histidine + 0.5 L-Isoleucine + 0.5 L-Leucine + 0.5 L-Lysine + 0.25 L-Methionine + 0.5 L-Phenylalanine + 0.25 L-Proline + 0.5 L-Serine + 0.5 L-Threonine + 0.05 L-Tryptophan + 0.25 L-Tyrosine + 0.5 L-Valine + H2O + 20 ATP → Protein biosynthesis + 20 ADP + 20 Phosphate  (cytosol)

4. Biomass Reaction
   0.4 Protein biosynthesis + 0.15 RNA transcription + 0.05 DNA replication + 0.05 Lipid + 0.2 Cell Wall polymer + 0.2 Cofactor Pool + 20 H2O + 20 ATP → Biomass + 20 ADP + 20 Phosphate  (cytosol)

5. Citrate Oxaloacetate-Lyase (Forming Acetate From The Pro-S Carboxymethyl Group Of Citrate), EC 4.1.3.6
   Citrate ⇌ Acetate + Oxaloacetate  (cytosol)
   Genes: lri:NCTC12151_02915 or lri:NCTC12151_00768 or lri:NCTC12151_02916 or lri:NCTC12151_00767 or pft:JBW_02571 or lri:NCTC12151_02914 or lri:NCTC12151_00765

6. O3-Acetyl-L-serine acetate-lyase (adding hydrogen sulfide), EC 2.5.1.47, 2.5.1.49
   H2S2O3 + O-Acetyl-L-serine + trdrd ⇌ L-Cysteine + Acetate + H+ + Sulfite + trdox  (cytosol)
   Genes: lri:NCTC12151_01022 or lri:NCTC12151_01865 or thap:FNC98_15825 or mgy:MGMSRv2__0393 or pfla:Pflav_073950 or chel:AL346_18105 or lri:NCTC12151_01163

7. Acetate:citrate-(pro-3S)-lyase(thiol-form) ligase (AMP-forming), EC 6.2.1.22
   Citrate (pro-3S)-lyase (thiol form) + ATP + Acetate ⇌ Citrate (pro-3S)-lyase (acetyl form) + PPi + AMP + H+  (cytosol)
   Genes: lri:NCTC12151_00769 or lri:NCTC12151_02917

8. Hydrogen Sulfide Nadp Oxidoreductase
   H2S + 3 H2O + NADP ⇌ Sulfite + NADPH + 5 H+  (cytosol)
   Genes: xtw:AB672_08925 or ael:NCTC12917_00963 or bmyc:DJ92_1849 or lri:NCTC12151_01214 or cace:CACET_c04130 or lri:NCTC12151_01213 or rpc:RPC_0660 or nci:NCTC10296_00715

9. O-Succinylhomoserine (Thiol)-Lyase, EC 2.5.1.48
   L-Cysteine + O-Succinyl-L-homoserine → Cystathionine + Succinate + H+  (cytosol)
   Genes: lri:NCTC12151_00108

10. ATP:adenylylsulfate 3'-phosphotransferase, EC 2.7.1.25
   ATP + Adenylylselenate ⇌ 3'-Phosphoadenylylselenate + ADP + H+  (cytosol)
   Genes: anc:GBB76_10480 or noh:G5V57_07140 or ssam:E3D00_04020 or nio:NITINOP_1277 or cad:Curi_c25190 or lri:NCTC12151_01225

11. NADH:(quinone-acceptor) oxidoreductase, EC 1.6.5.2
   Vitamin K + NADH + H+ ⇌ Reduced Vitamin K + NAD  (cytosol)
   Genes: esj:SJ05684_b55300 or mvd:AWU67_13215 or pfl:PFL_2716 or meth:MBMB1_1731 or lri:NCTC12151_00606 or lri:NCTC12151_02142 or dgi:Desgi_2643 or rsp:RSP_3025

12. 4-(phosphonooxy)threonine:NAD oxidoreductase, EC 1.1.1.262
   NAD + 4-(Phosphonooxy)-threonine → NADH + CO2 + 3-Amino-2-oxopropyl phosphate  (cytosol)
   Genes: lri:NCTC12151_02649 or bfz:BAU07_08960 or rhj:HZY79_12550 or rhk:Kim5_PC00514 or prag:EKN56_14740 or achr:C2U31_14720

13. Pled, EC 2.7.7.65
   2 GTP ⇌ cdiGMP + 2 PPi + 2 H+  (cytosol)
   Genes: gme:Gmet_0069 or sua:Saut_0637 or ara:Arad_1885 or syz:MYO_12290 or kst:KSMBR1_1896 or mpy:Mpsy_1340 or tjr:TherJR_1765 or cap:CLDAP_13880 or mhaz:BHR79_03895 or pfv:Psefu_3379 or jag:GJA_1483 or drm:Dred_1554 or glo:Glov_1760 or mbu:Mbur_2108 or swo:Swol_0600 or gpi:GPICK_07395 or pgo:FSB84_16470 or mev:Metev_1159 or afw:Anae109_3583

14. Phosphodiesterase (Misleading), EC 3.1.4.52
   H2O + cdiGMP ⇌ 5'-Phosphoguanylyl(3'->5')guanosine + H+  (cytosol)
   Genes: vvy:VVA0648 or pzu:PHZ_c0552 or cro:ROD_15471

15. Methanol Hydrogen Peroxide Oxidoreductase, EC 1.11.1.21, 1.11.1.6, 1.11.1.7
   H2O2 + Methanol → Formaldehyde + 2 H2O  (cytosol)
   Genes: lri:NCTC12151_01285

16. Monocarboxylic acid amide amidohydrolase, EC 3.5.1.4
   Monocarboxylic acid amide + H2O ⇌ NH3 + Carboxylic acid  (cytosol)
   Genes: lri:NCTC12151_00592 or vei:Veis_0353 or lagg:B0E33_10030 or lri:NCTC12151_02516

17. butyryl-[acyl-carrier protein]:S-adenosyl-L-methioninebutyryltranserase (lactone-forming, methylthioadenosine-releasing), EC 2.3.1.184
   S-Adenosyl-L-methionine + Butyryl-ACP ⇌ N-Butyryl-L-homoserine lactone + H+ + 5-Methylthioadenosine + ACP  (cytosol)
   Genes: lri:NCTC12151_01600

18. glycerol-3-phosphate acyltransferase (C14:0), EC 2.3.1.15
   Glycerol-3-phosphate + Myristoyl-ACP ⇌ 1-tetradecanoyl-sn-glycerol 3-phosphate + ACP  (cytosol)

19. 1-tetradecanoyl-sn-glycerol 3-phosphate O-acyltransferase (n-C14:0), EC 2.3.1.51
   1-tetradecanoyl-sn-glycerol 3-phosphate + H+ + Myristoyl-ACP ⇌ 1,2-ditetradecanoyl-sn-glycerol 3-phosphate + ACP  (cytosol)

20. CDP-Diacylglycerol pyrophostatase (n-C14:0), EC 3.6.1.26
   CDP-1,2-ditetradecanoylglycerol + H2O ⇌ CMP + H+ + 1,2-ditetradecanoyl-sn-glycerol 3-phosphate  (cytosol)

21. diacylglycerol kinase (n-C14:0), EC 2.7.1.107
   1,2-Diacyl-sn-glycerol ditetradecanoyl + ATP ⇌ ADP + 1,2-ditetradecanoyl-sn-glycerol 3-phosphate  (cytosol)

22. 4-Carboxy-4-hydroxy-2-oxoadipate hydro-lyase, EC 4.2.1.80
   4-Carboxy-4-hydroxy-2-oxoadipate ⇌ 4-Carboxy-2-oxo-3-hexenedioate + H2O  (cytosol)
   Genes: lri:NCTC12151_03196

23. 4-Carboxy-2-oxo-3-hexenedioate delta2,delta4-2-oxo,delta3-isomerase, EC 5.3.3.10
   4-Carboxy-2-oxo-3-hexenedioate ⇌ 4-Carboxy-2-hydroxyhexa-2,4-dienedioate  (cytosol)
   Genes: lri:NCTC12151_00468

24. Dihydrolipoamide Dehydrogenase, EC 1.8.1.4
   Dihydrolipoamide + NAD ⇌ NADH + H+ + Lipoamide  (cytosol)
   Genes: lri:NCTC12151_02586 or lri:NCTC12151_03373

25. 3-Methyl-2-Oxobutanoate:Lipoamide Oxidoreductase(Decarboxylating And Acceptor-2-Methylpropanoylating), EC 1.2.4.4
   3-Methyl-2-oxobutanoate + Lipoamide + H+ → S-(2-Methylpropionyl)-dihydrolipoamide + CO2  (cytosol)
   Genes: sta:STHERM_c19760 or nba:CUN60_05185

26. 2-oxoisovalerate dehydrogenase, putative / 3-methyl-2-oxobutanoate dehydrogenase, putative / branched-chain alpha-keto acid dehydrogenase E1 alpha subunit, putative, EC 1.2.4.4
   2-Oxo-3-methylvalerate + H+ + Lipoamide ⇌ S-(2-Methylbutanoyl)-dihydrolipoamide + CO2  (cytosol)
   Genes: sta:STHERM_c19760 or nba:CUN60_05185

27. PYRUVATEDECARB-RXN, EC 1.2.4.1
   Pyruvate + H+ + Lipoamide → CO2 + S-Acetyldihydrolipoamide  (cytosol)
   Genes: lri:NCTC12151_02588

28. (FeFe)-hydrogenase, EC 1.12.7.2, 1.12.99.-
   2 H+ + 2 Reducedferredoxin ⇌ 2 Oxidizedferredoxin + H2  (cytosol)
   Genes: thg:TCELL_1277 or ppd:Ppro_2783 or emi:Emin_1130

29. Hydrogen-sulfide:ferredoxin oxidoreductase, EC 1.8.7.1
   7 H+ + Selenite + 6 Reducedferredoxin ⇌ 3 H2O + Selenide + 6 Oxidizedferredoxin  (cytosol)
   Genes: ppn:Palpr_1617

30. rxn41598_c, EC 1.18.6.2
   12 Reduced-ferredoxins + 40 H2O + 40 ATP + N2 ⇌ 12 Oxidized-ferredoxins + 40 ADP + 40 Phosphate + 2 NH3 + 26 H+ + 3 H2  (cytosol)

31. rxn03282, EC 1.1.1.1
   5beta-Cholestane-3alpha,7alpha,26-triol + NAD ⇌ 3alpha,7alpha-Dihydroxy-5beta-cholestan-26-al + NADH + H+  (cytosol)
   Genes: trb:HB776_05105 or reh:H16_B1699

32. 3'(2'),5'-BISPHOSPHATE-NUCLEOTIDASE-RXN, EC 3.1.3.7
   H2O + Adenosine 3-5-bisphosphate → Phosphate + AMP  (cytosol)
   Genes: lri:NCTC12151_03085 or lri:NCTC12151_01649 or kst:KSMBR1_2007 or dat:HRM2_10850

33. Acylphosphatase, EC 3.6.1.7
   H2O + 1,3-Bisphospho-D-glycerate → Phosphate + H+ + 3-Phosphoglycerate  (cytosol)
   Genes: lri:NCTC12151_03330 or pecq:AD017_30410

34. Geranylgeranyl Reductase
   Geranylgeranyl diphosphate + NADPH + 5 H+ ⇌ NADP + Phytyl diphosphate  (cytosol)
   Genes: css:Cst_c14230 or rbn:RBXJA2T_09597

35. dTDPglucose 4-epimerase, EC 5.1.3.2
   dTDPglucose ⇌ dTDP-galactose  (cytosol)
   Genes: ntt:TAO_0173 or nin:NADRNF5_2114 or pkc:PKB_0677 or slq:M495_07530 or lri:NCTC12151_02162

36. (S)-2-Acetolactate pyruvate-lyase (carboxylating), EC 2.2.1.6
   2-Hydroxyethyl-ThPP + Pyruvate ⇌ TPP + (2S)-2-hydroxy-2-methyl-3-oxobutanoate  (cytosol)
   Genes: lri:NCTC12151_01792 or lri:NCTC12151_02623 or lri:NCTC12151_02624 or lri:NCTC12151_03609 or rub:GBA63_11955 or lri:NCTC12151_03608 or lri:NCTC12151_01791

37. (S)-2-Aceto-2-hydroxybutanoate pyruvate-lyase (carboxylating), EC 2.2.1.6
   2-Oxobutyrate + 2-Hydroxyethyl-ThPP ⇌ TPP + 2-Aceto-2-hydroxybutanoate  (cytosol)
   Genes: lri:NCTC12151_01792 or lri:NCTC12151_02623 or lri:NCTC12151_02624 or lri:NCTC12151_03609 or rub:GBA63_11955 or lri:NCTC12151_03608 or lri:NCTC12151_01791

38. 2-Acetolactate pyruvate-lyase (carboxylating), EC 2.2.1.6
   Pyruvate + 2-Hydroxyethyl-ThPP ⇌ TPP + ALCTT  (cytosol)
   Genes: lri:NCTC12151_01792 or lri:NCTC12151_02623 or lri:NCTC12151_02624 or lri:NCTC12151_03609 or rub:GBA63_11955 or lri:NCTC12151_01791

39. Glucose 6-Phosphate Dehydrogenase (G6P-A), EC 1.1.1.49
   NADP + 6-O-phosphonato-alpha-D-glucopyranose ⇌ NADPH + H+ + 6-phospho-D-glucono-1-5-lactone  (cytosol)
   Genes: lri:NCTC12151_01980 or pfq:QQ39_09960

40. N-acyl-L-homoserine-lactone lactonohydrolase, EC 3.1.1.81
   N-Acyl-L-homoserine lactone + H2O ⇌ N-Acyl-L-homoserine + H+  (cytosol)
   Genes: ceu:A7L45_08090 or nfa:NFA_55920

41. 1.3.1.10-RXN, EC 1.3.1.104, 1.3.1.39
   Acyl-[acyl-carrier protein] + NADP ⇌ trans-2,3-Dehydroacyl-[acyl-carrier protein] + NADPH + H+  (cytosol)
   Genes: lri:NCTC12151_01878

42. deoxycholoyl-CoA hydrolase, EC 3.1.2.26
   Deoxycholoyl-CoA + H2O → Deoxycholate + CoA + H+  (cytosol)
   Genes: ag:ACF20987

43. [enzyme]-S-sulfanylcysteine:tRNA-uridine sulfurtransferase(ATP-hydrolysing), EC 2.8.1.4
   tRNA uridine + C15812 + ATP ⇌ tRNA containing s2U + C15811 + PPi + AMP  (cytosol)
   Genes: rxy:Rxyl_1354 or lri:NCTC12151_01537

44. menaquinol:O2 oxidoreductase (H+-transporting), EC 1.10.3.12
   O2 + 2 Menaquinol ⇌ 2 H2O + 2 mql7  (cytosol)
   Genes: anx:ACH33_00660 or pvo:PVOR_12300 or kyr:CVV65_10440 or lgz:NCTC10812_00019

45. Histidinol dehydrogenase, EC 1.1.1.23
   H2O + 2 NAD + L-Histidinol ⇌ 2 NADH + 3 H+ + L-Histidine  (cytosol)
   Genes: lri:NCTC12151_01570

46. tRNA-guanine:queuine tRNA-ribosyltransferase, EC 2.4.2.29
   Base Q + tRNA guanine ⇌ tRNA queuine + Guanine  (cytosol)
   Genes: psf:PSE_3210 or lri:NCTC12151_02386

47. R05617_c
   37 1-4-Dihydroxy-2-naphthoate + 14 Farnesylfarnesylgeraniol ⇌ 27 CO2 + 14 PPi + 135 H+ + 47 2dmmq7  (cytosol)
   Genes: lri:NCTC12151_00100

48. UDP-N-acetyl-D-glucosamine:protein-O-beta-N-acetyl-D-glucosaminyl transferase, EC 2.4.1.255
   [Protein]-L-serine + UDP-N-acetylglucosamine ⇌ [Protein]-3-O-(N-acetyl-D-glucosaminyl)-L-serine + UDP  (cytosol)
   Genes: app:CAP2UW1_1847 or bgm:CAL15_08045

49. Nicotinate Nucleotide Pyrophosphate Phosphoribosyltransferase Carboxylating
   H+ + 5 PRPP + 3 Quinolinate → 6 PPi + 13 CO + 3 Nicotinate ribonucleotide  (cytosol)
   Genes: ave:Arcve_1623

50. Fructokinase, EC 2.7.1.1, 2.7.1.4
   ATP + D-Fructose ⇌ ADP + H+ + D-fructose-6-phosphate  (cytosol)
   Genes: lri:NCTC12151_01109

51. (5-L-Glutamyl)-Peptide:Se-Methylselenocysteine 5-Glutamyltransferase, EC 2.3.2.2
   Se-Methylselenocysteine + (5-L-Glutamyl)-peptide ⇌ 5-L-Glutamyl-Se-methylselenocysteine + Peptide  (cytosol)
   Genes: lri:NCTC12151_03704

52. gamma-glutamyltranspeptidase family protein, EC 2.3.2.2
   Leukotriene C4 + H2O ⇌ LTD4 + 2-Aminoglutaric acid  (cytosol)
   Genes: lri:NCTC12151_03704

53. Gamma Glutamyl Beta Aminopropiononitrile Amidohydrolase
   2-Aminoglutaric acid + H+ + L-3-Cyanoalanine → gamma-Glutamyl-3-aminopropiononitrile + H2O + CO2  (cytosol)
   Genes: lri:NCTC12151_03704

54. ATP:N-acetyl-D-glucosamine 1-phosphotransferase, EC 2.7.1.162
   ATP + N-Acetyl-beta-D-glucosamine ⇌ 2-acetamido-2-deoxy-1-O-phosphonato-alpha-D-glucopyranose + ADP + H+  (cytosol)
   Genes: sfh:SFHH103_03535 or sgn:SGRA_0649

55. Protein N6 Octanoyl Lysine Sulfur Sulfurtransferase
   S-Adenosyl-L-methionine + 2 S + Protein N6-(octanoyl)lysine ⇌ L-Methionine + H+ + 5'-Deoxyadenosine + Protein N6-(lipoyl)lysine  (cytosol)
   Genes: lri:NCTC12151_02254

56. glutathione-disulfide reductase, EC 1.8.1.7
   NADH + H+ + Oxidized glutathione ⇌ NAD + 2 GSH  (cytosol)
   Genes: lri:NCTC12151_00176

57. CTP:tRNA cytidylyltransferase, EC 2.7.7.72
   tRNA with a 3' cytidine + CTP ⇌ tRNA with a 3' CC + PPi + H+  (cytosol)
   Genes: rte:GSU10_07420 or lri:NCTC12151_02790 or bba:Bd1820

58. ATP:tRNA adenylyltransferase, EC 2.7.7.72
   tRNA with a 3' CC + ATP ⇌ tRNA with a 3' CCA end + PPi + H+  (cytosol)
   Genes: rte:GSU10_07420 or lri:NCTC12151_02790 or bba:Bd1820

59. Atp:L-Selenomethione S-Adenosyltransferase, EC 2.5.1.6
   H2O + ATP + Selenomethionine ⇌ Se-Adenosylselenomethionine + Phosphate + PPi + H+  (cytosol)
   Genes: lri:NCTC12151_00528

60. tRNA containing 5-carboxymethylaminomethyl-2-thiouridine:oxygenoxidoreductase, EC 1.5.3.-
   tRNA containing cnm5s2U + H2O + O2 ⇌ tRNA containing 5-aminomethyl-2-thiouridine + H2O2 + Glyoxalate  (cytosol)
   Genes: lri:NCTC12151_01160

61. S-adenosyl-L-methionine:tRNA 5-methylaminomethyl-2-thiouridinemethyltransferase, EC 2.1.1.61
   tRNA containing 5-aminomethyl-2-thiouridine + S-Adenosyl-L-methionine ⇌ tRNA containing 5-methylaminomethyl-2-thiouridylate + S-Adenosyl-homocysteine + H+  (cytosol)
   Genes: lri:NCTC12151_01160

62. Os03g0599800 protein, EC 5.4.99.30
   UDP-L-arabinofuranose ⇌ UDP-L-arabinose  (cytosol)
   Genes: agv:OJF2_40660

63. GDP-mannose:D-Glc-beta-(1->4)-Glc-alpha-1-diphospho-ditrans,octacis-undecaprenol 3-alpha-mannosyltransferase, EC 2.4.1.252
   D-Glc-beta-(1->4)-Glc-alpha-1-diphospho-ditrans,octacis-undecaprenol + GDP-mannose ⇌ D-Man-alpha-(1->3)-D-Glc-beta-(1->4)-D-Glc-alpha-1-diphospho-ditrans,octacis-undecaprenol + GDP  (cytosol)
   Genes: sya:A6768_08575

64. (R,R)-Tartrate Carboxy-Lyase (D-Glycerate-Forming), EC 4.1.1.73
   H+ + Tartrate → CO2 + Glycerate  (cytosol)
   Genes: lri:NCTC12151_03455

65. rxn03431, EC 1.1.2.8
   NA 1986 + Pyrroloquinoline-quinone → PQQH2 + 2-Propyn-1-al  (cytosol)
   Genes: mec:Q7C_1053

66. Acyl-CoA:methylmalonyl-CoA C-acyltransferase (decarboxylating, oxoacyl- and enoyl-reducing), EC 2.3.1.111
   Acyl-CoA + NADPH + 4 H+ + L-methylmalonyl-CoA ⇌ Multi-methyl-branched acyl-CoA + H2O + NADP + CoA + CO2  (cytosol)
   Genes: src:M271_05855

67. Udp-N-Acetyl-D-Galactosamine:D-Glucuronyl-N-Acetyl-1,3-Beta-D-Galactosaminylproteoglycan Beta-1,4-N-Acetylgalactosaminyltransferase, EC 2.4.1.175
   D-Glucuronyl-N-acetyl-1,3-beta-D-galactosaminylproteoglycan + UDP-N-acetyl-D-galactosamine ⇌ N-Acetyl-beta-D-galactosaminyl-1,4-beta-D-glucuronyl-N-acetyl-1,3- beta-D-galactosaminylproteoglycan + UDP  (cytosol)
   Genes: aym:YM304_30210

68. Alpha-D-Glucuronate:N-Acetyl-Beta-D-Galactosaminyl-(1->4)-Beta-D-Glucuronosyl-Proteoglycan 3-Beta-Glucuronosyltransferase, EC 2.4.1.226
   N-Acetyl-beta-D-galactosaminyl-(1->4)-beta-D- glucuronosylproteoglycan + UDPglucuronate ⇌ beta-D-Glucuronosyl-(1->3)-N-acetyl-beta-D-galactosaminyl-(1->4)- beta-D-glucuronosylproteoglycan + UDP  (cytosol)
   Genes: aym:YM304_30210

69. ethanol:quinone oxidoreductase, EC 1.1.5.5
   Ethanol + Q ⇌ Acetaldehyde + QH2  (cytosol)
   Genes: lri:NCTC12151_00133

70. D-glucitol:NADP+ oxidoreductase, EC 1.1.1.289
   NADP + Sorbitol ⇌ L-Sorbose + NADPH + H+  (cytosol)
   Genes: tpi:TREPR_0133

71. 2-dehydro-L-idonate:NADP+ 5-oxidoreductase, EC 1.1.1.274
   2-Dehydro-D-galactonate + NADP ⇌ 2,5-diketo-D-gluconate + NADPH + H+  (cytosol)
   Genes: halr:EFA46_003105

72. Cyanoglycoside glucohydrolase, EC 3.2.1.21
   Cyanoglycoside + H2O ⇌ Cyanohydrin + D-Glucose  (cytosol)
   Genes: now:GBF35_11770

73. B-Galactosidase, EC 3.2.1.108, 3.2.1.23
   D-Glucose + Galactose → LACT + H2O  (cytosol)
   Genes: vbh:CMV30_05015

74. Teichoic acid biosynthesis
   N-Acetyl-beta-D-mannosaminyl-1,4-N-acetyl-D- glucosaminyldiphosphoundecaprenol + CDPglycerol → Teichoic acid + CMP  (cytosol)

75. Gram positive cell wall biosynthesis
   0.05 Teichoic acid + 1.5 generic peptidoglycan (mass) → Cell Wall polymer  (cytosol)

76. Sodium Pump, EC 3.6.3.9, 7.2.2.l
   H2O [extracellular] + 2 K+ [extracellular] + 3 Na+ [extracellular] + ATP [cytosol] ⇌ 2 K+ [cytosol] + 3 Na+ [cytosol] + ADP [cytosol] + Phosphate [cytosol] + H+ [cytosol]

77. Peptidoglycan synthesis
   Undecaprenyl-diphospho-N-acetylmuramoyl-(N-acetylglucosamine)-L-alanyl-gamma-D-glutamyl-L-lysyl-D-alanyl-D-alanine + Undecaprenyl-diphospho-N-acetylmuramoyl--N-acetylglucosamine-L-ala-D-glu-meso-2-6-diaminopimeloyl-D-ala-D-ala + 4 ATP + H2O → generic peptidoglycan (mass) + Bactoprenyl diphosphate + 0.5 D-Alanine + 4 ADP + 4 Phosphate  (cytosol)

78. Gram negative cell wall biosynthesis
   0.05 generic peptidoglycan (mass) + 2 lipopolysaccharide (Ecoli) → Cell Wall polymer  (cytosol)

79. diacylglycerol kinase (n-C16:0), EC 2.7.1.107
   1,2-Diacyl-sn-glycerol dihexadecanoyl + ATP ⇌ ADP + 1,2-dihexadecanoyl-sn-glycerol 3-phosphate  (cytosol)

80. Phospholipase A1 (phosphatidate, n-C16:0) (periplasm), EC 3.1.1.32
   1,2-dihexadecanoyl-sn-glycerol 3-phosphate + H2O ⇌ 2-hexadecanoyl-sn-glycerol 3-phosphate + H+ + Palmitate  (cytosol)

81. Lysophospholipase L2 (2-acylglycerophosphotidate, n-C16:0), EC 3.1.1.5
   H2O + 2-hexadecanoyl-sn-glycerol 3-phosphate ⇌ 2 H+ + Glycerol-3-phosphate + Palmitate  (cytosol)

82. Phosphatidylglycerol synthase (n-C14:0), EC 2.7.8.5
   Glycerol-3-phosphate + CDP-1,2-ditetradecanoylglycerol ⇌ CMP + Phosphatidylglycerophosphate ditetradecanoyl  (cytosol)

83. Lipid composition
   0.005 Phosphatidylglycerophosphate ditetradecanoyl + 0.005 Phosphatidylglycerophosphate dihexadecanoyl + 0.005 Phosphatidylglycerol dioctadecanoyl + 0.005 Diglucosyl-1,2 dipalmitoylglycerol + 0.005 Diglucosyl-1,2 dimyristoylglycerol + 0.005 Monoglucosyl-1,2 dipalmitoylglycerol + 0.005 Monoglucosyl-1,2 dimyristoylglycerol → Lipid  (cytosol)

84. Lysophospholipase L2 (2-acylglycerophosphotidate, n-C18:0), EC 3.1.1.5
   H2O + 2-octadecanoyl-sn-glycerol 3-phosphate ⇌ 2 H+ + Glycerol-3-phosphate + ocdca  (cytosol)

85. Phosphatidylglycerol synthase (n-C16:0), EC 2.7.8.5
   Glycerol-3-phosphate + CDP-1,2-dihexadecanoylglycerol ⇌ CMP + Phosphatidylglycerophosphate dihexadecanoyl  (cytosol)

86. Phospholipase A1 (phosphatidate, n-C18:0) (periplasm), EC 3.1.1.32
   1,2-dioctadecanoyl-sn-glycerol 3-phosphate + H2O ⇌ ocdca + 2-octadecanoyl-sn-glycerol 3-phosphate + H+  (cytosol)

87. CDP-Diacylglycerol pyrophostatase (n-C16:0), EC 3.6.1.26
   CDP-1,2-dihexadecanoylglycerol + H2O ⇌ CMP + H+ + 1,2-dihexadecanoyl-sn-glycerol 3-phosphate  (cytosol)

88. DNA replication
   dATP + 0.5 dCTP + TTP + 0.5 dGTP + 4 ATP + H2O → DNA replication + 4 ADP + 4 Phosphate + PPi  (cytosol)

89. Lipopolysaccharide synthesis (Ecoli)
   2 CDPethanolamine + 2 UDP-glucose + 4 H+ + 3 CMP-KDO + kdo2-lipid a + 3 ADP-L-glycero-D-manno-heptose ⇌ lipopolysaccharide (Ecoli) + 3 ADP + 2 UDP + 3 CMP + 2 CDP  (cytosol)

90. palmitoyl-UDP-glucosyltransferase (monoglucosyl)
   UDP-glucose + 1,2-Diacyl-sn-glycerol dihexadecanoyl ⇌ UDP + Monoglucosyl-1,2 dipalmitoylglycerol  (cytosol)

91. palmitoyl-UDP-glucosyltransferase (diglucosyl)
   Monoglucosyl-1,2 dipalmitoylglycerol + UDP-glucose ⇌ Diglucosyl-1,2 dipalmitoylglycerol + UDP  (cytosol)

92. RNA transcription
   0.5 CTP + 0.5 UTP + 2 ATP + 0.5 GTP + H2O → RNA transcription + 2 ADP + 2 Phosphate + PPi  (cytosol)

93. myristoyl-UDP-glucosyltransferase (monoglucosyl)
   UDP-glucose + 1,2-Diacyl-sn-glycerol ditetradecanoyl ⇌ UDP + Monoglucosyl-1,2 dimyristoylglycerol  (cytosol)

94. myristoyl-UDP-glucosyltransferase (diglucosyl)
   Monoglucosyl-1,2 dimyristoylglycerol + UDP-glucose ⇌ Diglucosyl-1,2 dimyristoylglycerol + UDP  (cytosol)

95. alcohol dehydrogenase [NAD(P)+], EC 1.1.1.71
   NAD + H+ + Fenchyl alcohol ⇌ NADH + (R)-(+)-Citronellal  (cytosol)

96. Aldehyde Dehydrogenase [Nad(P)+], EC 1.2.1.5
   (R)-(+)-Citronellal + H2O + NAD ⇌ NADH + Decanoate  (cytosol)

97. Fatty acid oxidation (octadecanoate)
   8 NADH + PPi + AMP + 9 Acetyl-CoA + 9 H+ + 8 FADH2 → 8 H2O + ATP + 8 NAD + 9 CoA + 8 FAD + ocdca  (cytosol)

98. Acetyl-Coa Carboxylase (Biotin-Dependent), EC 6.4.1.2
   Carboxybiotin-carboxyl-carrier protein + Acetyl-CoA ⇌ Holo-[carboxylase] + Malonyl-CoA  (cytosol)
   Genes: lri:NCTC12151_00731 or lri:NCTC12151_02324

99. B-Ketoacyl Synthetase (Palmitate, N-C16:0)
   14 NADPH + Acetyl-CoA + 20 H+ + 7 Malonyl-CoA → 6 H2O + 14 NADP + 8 CoA + 7 CO2 + Palmitate  (cytosol)

100. biotin carboxylase, EC 6.3.4.14
   ATP + H2CO3 + Holo-[carboxylase] ⇌ ADP + Phosphate + H+ + Carboxybiotin-carboxyl-carrier protein  (cytosol)
   Genes: lri:NCTC12151_02963

101. Nitrite:(acceptor) oxidoreductase, EC 1.7.99.4
   H2O + Nitrite + 2 Cytochrome c3+ ⇌ Nitrate + 3 H+ + 2 Cytochrome c2+  (cytosol)
   Genes: lri:NCTC12151_00998

102. Cytochrome C Oxidase, EC 1.7.2.1, 1.9.3.1
   O2 + 4 H+ + 4 Cytochrome c2+ ⇌ 2 H2O + 4 Cytochrome c3+  (cytosol)
   Genes: hhy:Halhy_4875

103. Reduced-Riboflavin:Nad+ Oxidoreductase, EC 1.5.1.30, 1.5.1.41
   NADH + 2 H+ + Riboflavin ⇌ Reduced riboflavin + NAD  (cytosol)
   Genes: lri:NCTC12151_00204

104. reduced-riboflavin:NADP+ oxidoreductase, EC 1.5.1.30, 1.5.1.41
   Reduced riboflavin + NADP ⇌ NADPH + 2 H+ + Riboflavin  (cytosol)
   Genes: lri:NCTC12151_00204

105. Cofactor Pool
   0.005 Mn2+ + 0.005 Ca2+ + 0.005 BIOT + 0.005 PAN + 0.005 Pyridoxol + 0.005 Folate + 0.005 Nicotinamide + 0.005 ABEE + 0.005 Riboflavin + 0.005 Thiamin + 0.005 Co2+ + 0.005 Mg + 0.005 Na+ + 0.005 Fe2+ + 0.005 K+ + 0.005 Cl- + 0.005 Acetyl-CoA + 0.0005 CoA + 0.0005 FAD + 0.005 NAD + 0.005 NADH + 0.005 NADP + 0.005 NADPH + 0.005 ATP + 0.005 ADP + 0.5 Phosphate + 0.005 PPi + 0.005 GTP + 0.005 GDP → Cofactor Pool  (cytosol)

106. cardiolipin hydrolase (periplasm, n-C18:0)
   cardiolipin tetraoctadecanoyl + H2O ⇌ Phosphatidylglycerol dioctadecanoyl + 1,2-dioctadecanoyl-sn-glycerol 3-phosphate  (cytosol)

107. cardiolipin synthase (periplasmic, n-C18:0)
   2 Phosphatidylglycerol dioctadecanoyl ⇌ Glycerol + cardiolipin tetraoctadecanoyl  (cytosol)